# Pbr017942.1 targets

Organism: Pyrus bretschneideri
Source: PlantRegMap
Method: promoter scan with the factor's binding motif, no further support

Genes with the motif in their promoter (115):
Pbr000358.1, Pbr000418.1, Pbr000523.1, Pbr000697.2, Pbr001271.1, Pbr002052.1, Pbr002229.1, Pbr002484.1, Pbr002905.1, Pbr004257.1, Pbr004662.1, Pbr004666.1, Pbr004805.1, Pbr004890.1, Pbr005025.1, Pbr005310.1, Pbr005402.1, Pbr005730.1, Pbr005764.1, Pbr005765.1, Pbr005840.1, Pbr006835.1, Pbr007396.1, Pbr007758.1, Pbr007762.1,
Pbr008670.1, Pbr009066.1, Pbr009390.1, Pbr009747.1, Pbr011255.1, Pbr011341.1, Pbr011514.1, Pbr011706.1, Pbr012673.1, Pbr013102.1, Pbr013230.1, Pbr013414.1, Pbr014062.1, Pbr014396.1, Pbr015010.1, Pbr015937.1, Pbr016102.1, Pbr016190.1, Pbr016192.1, Pbr016260.1, Pbr016482.1, Pbr016612.1, Pbr016784.1, Pbr016981.1, Pbr017161.1,
Pbr017199.1, Pbr019108.1, Pbr019161.1, Pbr019171.1, Pbr019848.1, Pbr020581.1, Pbr020713.1, Pbr021094.1, Pbr021261.1, Pbr021491.1, Pbr021774.1, Pbr021821.1, Pbr022029.1, Pbr022330.1, Pbr022968.1, Pbr023165.1, Pbr024980.1, Pbr026197.1, Pbr026508.1, Pbr026670.1, Pbr027408.1, Pbr027422.1, Pbr027920.1, Pbr028738.1, Pbr028749.1,
Pbr029711.1, Pbr029765.1, Pbr029984.1, Pbr030038.1, Pbr030128.1, Pbr030493.1, Pbr030591.1, Pbr030835.1, Pbr031404.1, Pbr032044.1, Pbr033480.1, Pbr033749.1, Pbr034045.1, Pbr034162.1, Pbr034657.1, Pbr035314.1, Pbr035572.1, Pbr035636.1, Pbr036687.1, Pbr036797.1, Pbr036810.1, Pbr037270.1, Pbr037492.1, Pbr038237.1, Pbr038321.1,
Pbr038366.1, Pbr038498.1, Pbr038922.1, Pbr039645.1, Pbr039765.1, Pbr040105.1, Pbr041427.1, Pbr041490.1, Pbr041891.1, Pbr042000.1, Pbr042623.1, Pbr042694.1, Pbr042719.1, Pbr042749.1, Pbr042881.1
